Glutathione metabolism - Ruminococcus champanellensis
KEGG pathway rch00480
Organism: Ruminococcus champanellensis (Prokaryotes > Bacteria > Clostridia > Ruminococcus)
Projected from a reference pathway through KEGG orthologs, so not all of it need apply to this organism.
Only part of this genome's gene assignments is listed here.
Class: Metabolism > Metabolism of other amino acids

[Reactions]
NADP+ => NADPH. Isocitrate + NADP+ <=> 2-Oxoglutarate + CO2 + NADPH + H+ (R00267, EC 1.1.1.42). Catalysed by isocitrate dehydrogenase: RUM_21030.
Putrescine => Spermidine. S-Adenosylmethioninamine + Putrescine <=> 5'-Methylthioadenosine + Spermidine (R01920, EC 2.5.1.16). Catalysed by spermidine synthase: RUM_16840.
Cadaverine => Aminopropylcadaverine. S-Adenosylmethioninamine + Cadaverine <=> 5'-Methylthioadenosine + Aminopropylcadaverine (R08359, EC 2.5.1.16). Catalysed by spermidine synthase: RUM_16840.
